DNA damage response > interstrand crosslink (ICL) repair > dsDNA helicase (FANCJ)
Vanilla planifolia, MapMan bin assignment (PLAZA 5.0)

Identifier: 14.8.2
Parent bin: DNA damage response > interstrand crosslink (ICL) repair

Genes assigned to this bin (1):
- HPP92_025944
